Organism: Rhodobiaceae bacterium SMS8, genome GCA_003330885.1 (Alphaproteobacteria); 17 of 23 orthologous groups of one pathway present.

- AroG2, 3-deoxy-D-arabino-heptulosonate 7-phosphate (DAHP) synthase (COG3200; EC 2.5.1.54): RHODOSMS8_00611 (AWZ00165.1, 466 aa)
  D-erythrose 4-phosphate + phosphoenolpyruvate + H2O = 7-phospho-2-dehydro-3-deoxy-D-arabino-heptonate + phosphate
- AroB, 3-dehydroquinate synthetase (COG0337; EC 4.2.3.4): RHODOSMS8_02558 (AWZ02075.1, 373 aa)
  7-phospho-2-dehydro-3-deoxy-D-arabino-heptonate = 3-dehydroquinate + phosphate
- AroQ, 3-dehydroquinate dehydratase (COG0757; EC 4.2.1.10): RHODOSMS8_00737 (AWZ00290.1, 146 aa)
  3-dehydroquinate = 3-dehydroshikimate + H2O
- AroE, Shikimate 5-dehydrogenase (COG0169; EC 1.1.1.25): RHODOSMS8_03118 (AWZ02628.1, 283 aa)
  shikimate + NADP(+) = 3-dehydroshikimate + NADPH + H(+)
- AroK, Shikimate kinase (COG0703; EC 2.7.1.71): RHODOSMS8_02557 (AWZ02074.1, 207 aa)
  shikimate + ATP = 3-phosphoshikimate + ADP + H(+)
- AroA, 5-enolpyruvylshikimate-3-phosphate synthase (COG0128; EC 2.5.1.19): RHODOSMS8_03351 (AWZ02860.1, 443 aa)
  3-phosphoshikimate + phosphoenolpyruvate = 5-O-(1-carboxyvinyl)-3-phosphoshikimate + phosphate
- AroC, Chorismate synthase (COG0082; EC 4.2.3.5): RHODOSMS8_00326 (AWY99883.1, 364 aa)
  5-O-(1-carboxyvinyl)-3-phosphoshikimate = chorismate + phosphate
- PheA, Chorismate mutase (COG1605; EC 5.4.99.5): RHODOSMS8_01663 (AWZ01198.1, 98 aa), RHODOSMS8_02879 (AWZ02393.1, 100 aa), RHODOSMS8_03759 (AWZ03257.1, 181 aa)
  chorismate = prephenate
- PheA2, Prephenate dehydratase (COG0077; EC 4.2.1.51): RHODOSMS8_03566 (AWZ03068.1, 289 aa)
  prephenate + H(+) = 3-phenylpyruvate + CO2 + H2O
- TyrA, Prephenate dehydrogenase (COG0287; EC 1.3.1.12): RHODOSMS8_02687 (AWZ02202.1, 309 aa)
  prephenate + NAD(+) = 3-(4-hydroxyphenyl)pyruvate + CO2 + NADH
- TrpE, Anthranilate/para-aminobenzoate synthases component I (COG0147): RHODOSMS8_00905 (AWZ00455.1, 503 aa), RHODOSMS8_02705 (AWZ02220.1, 498 aa)
- PabA, Anthranilate/para-aminobenzoate synthase component II (glutamine amidotransferase) (COG0512): RHODOSMS8_00903 (AWZ00453.1, 197 aa), RHODOSMS8_02706 (AWZ02221.1, 204 aa)
- TrpD, Anthranilate phosphoribosyltransferase glycosyltransferase domain (COG0547; EC 2.4.2.18): RHODOSMS8_00902 (AWZ00452.1, 338 aa)
  N-(5-phospho-beta-D-ribosyl)anthranilate + diphosphate = 5-phospho-alpha-D-ribose 1-diphosphate + anthranilate
- TrpF, Phosphoribosylanthranilate isomerase (COG0135; EC 5.3.1.24): RHODOSMS8_03343 (AWZ02852.1, 217 aa)
  N-(5-phospho-beta-D-ribosyl)anthranilate = 1-(2-carboxyphenylamino)-1-deoxy-D-ribulose 5-phosphate
- TrpC, Indole-3-glycerol phosphate synthase (COG0134; EC 4.1.1.48): RHODOSMS8_00901 (AWZ00451.1, 266 aa)
  1-(2-carboxyphenylamino)-1-deoxy-D-ribulose 5-phosphate + H(+) = (1S,2R)-1-C-(indol-3-yl)glycerol 3-phosphate + CO2 + H2O
- TrpA, Tryptophan synthase alpha chain (COG0159; EC 4.2.1.20): RHODOSMS8_03341 (AWZ02850.1, 274 aa)
  (1S,2R)-1-C-(indol-3-yl)glycerol 3-phosphate + L-serine = D-glyceraldehyde 3-phosphate + L-tryptophan + H2O
- TrpB, Tryptophan synthase beta chain (COG0133; EC 4.2.1.20): RHODOSMS8_03342 (AWZ02851.1, 408 aa)
  (1S,2R)-1-C-(indol-3-yl)glycerol 3-phosphate + L-serine = D-glyceraldehyde 3-phosphate + L-tryptophan + H2O
Not found in this genome: AroGA (COG2876), AroG1 (COG0722), AroD (COG0710), AroK2 (COG1685), AroH (COG4401), TrpB2 (COG1350)

Pathway or system: Aromatic amino acid biosynthesis.
